Organism: Chenopodium quinoa
Source: MapMan bin assignment (PLAZA 5.0)

Patterning factor (3):
AUR62044509, AUR62043525, AUR62043103

Patterning factor (2):
- AUR62028835
- LOC110711985 (uncharacterized LOC110711985)

Primexine deposition factor (1):
- AUR62006372

MapMan bin: Cell wall organisation > sporopollenin > exine wall formation
Identifier: 21.8.3
Parent bin: Cell wall organisation > sporopollenin
Child terms with annotated genes: Cell wall organisation > sporopollenin > exine wall formation > exine patterning factor (DEX1) (3); Cell wall organisation > sporopollenin > exine wall formation > exine patterning factor (NEF1) (2); Cell wall organisation > sporopollenin > exine wall formation > primexine deposition factor (NPU) (1)
